Organism: Mus musculus (translated from human by orthology)
Modification: phosphorylation
Evidence: text mining, prediction, high-throughput screens or automatic expansion of pathway diagrams; not curated as such by hand; the effect may be indirect

Proteins and sites reported downstream:
1. Mtor: Ser2448 [REACH; PMID 31724536]

Upstream protein: Lhx2
Protein name: LIM/homeobox protein Lhx2